EMBL GEMs Tolypothrix bouteillei VB521301: Transport, Outer Membrane Porin
Organism: Tolypothrix bouteillei VB521301
68 reactions and 3 genes.
The model file names no subsystems; reactions are grouped by the subsystem or pathway that their identifiers have in BiGG, VMH, KEGG or MetaCyc, so a group may be only a fragment of its pathway.

reaction | equation | compartment | EC | gene rule | PMID
Acetate transport via diffusion (extracellular to periplasm) | Acetate [extracellular space] ⇌ Acetate [periplasm] | several | - | WP_050046221.1 | -
D-alanyl-D-alanine (DalaDala) transport via diffusion (extracellular to periplasm) | D-Alanyl-D-alanine [extracellular space] ⇌ D-Alanyl-D-alanine [periplasm] | several | - | - | -
L-alanine transport via diffusion (extracellular to periplasm) | L-Alanine [extracellular space] ⇌ L-Alanine [periplasm] | several | - | - | -
L-arginine transport via diffusion (extracellular to periplasm) | L-Arginine [extracellular space] ⇌ L-Arginine [periplasm] | several | - | - | -
Arsenite transport via diffusion (extracellular to periplasm) | Arsenite [extracellular space] ⇌ Arsenite [periplasm] | several | - | - | -
L-aspartate transport via diffusion (extracellular to periplasm) | L-Aspartate [extracellular space] ⇌ L-Aspartate [periplasm] | several | - | - | -
Butanesulfonate transport via diffusion (extracellular to periplasm) | Butanesulfonate [extracellular space] ⇌ Butanesulfonate [periplasm] | several | - | WP_050046221.1 | -
Butyrate transport via diffusion (extracellular to periplasm) | Butyrate (n-C4:0) [extracellular space] ⇌ Butyrate (n-C4:0) [periplasm] | several | - | WP_050046221.1 | -
Calcium (Ca+2) transport via diffusion (extracellular to periplasm) | Calcium [extracellular space] ⇌ Calcium [periplasm] | several | 3.6.3.8 | WP_050046221.1 | -
Cadmium (Cd+2) transport via diffusion (extracellular to periplasm) | Cadmium [extracellular space] ⇌ Cadmium [periplasm] | several | - | WP_050046221.1 | -
Chloride (Cl-1) transport via diffusion (extracellular to periplasm) | Chloride [extracellular space] ⇌ Chloride [periplasm] | several | - | WP_050046221.1 | -
CO2 transport via diffusion (extracellular to periplasm) | CO2 [extracellular space] ⇌ CO2 [periplasm] | several | - | WP_050046221.1 | -
Cobalt (Co+2) transport via diffusion (extracellular to periplasm) | Co2+ [extracellular space] ⇌ Co2+ [periplasm] | several | - | WP_050046221.1 | -
Copper (Cu+2) transport via diffusion (extracellular to periplasm) | Cu2+ [extracellular space] ⇌ Cu2+ [periplasm] | several | - | WP_050046221.1 | -
Copper (Cu+1) transport via diffusion (extracellular to periplasm) | Cu+ [extracellular space] ⇌ Cu+ [periplasm] | several | - | WP_050046221.1 | -
D-arabinose transport via diffusion (extracellular to periplasm) | D Arabinose [extracellular space] ⇌ D Arabinose [periplasm] | several | - | WP_038082641.1 | -
Ethanesulfonate transport via diffusion (extracellular to periplasm) | Ethanesulfonate [extracellular space] ⇌ Ethanesulfonate [periplasm] | several | - | WP_050046221.1 | -
Ethanol transport via diffusion (extracellular to periplasm) | Ethanol [extracellular space] ⇌ Ethanol [periplasm] | several | - | WP_050046221.1 | -
Iron (II) transport via diffusion (extracellular to periplasm) | Fe2+ [extracellular space] ⇌ Fe2+ [periplasm] | several | - | WP_050046221.1 | -
Iron (III) transport via diffusion (extracellular to periplasm) | Fe3+ [extracellular space] ⇌ Fe3+ [periplasm] | several | - | WP_050046221.1 | -
Formamide transport via diffusion extracellular to periplasm | Formamide [extracellular space] ⇌ Formamide [periplasm] | several | - | - | -
Formate transport via diffusion (extracellular to periplasm) | Formate [extracellular space] ⇌ Formate [periplasm] | several | - | WP_050046221.1 | -
D-glucose 1-phosphate transport via diffusion | D-Glucose 1-phosphate [extracellular space] ⇌ D-Glucose 1-phosphate [periplasm] | several | - | - | -
Glycerophoglycerol transport via diffusion (extracellular to periplasm) | Glycerophosphoglycerol [extracellular space] ⇌ Glycerophosphoglycerol [periplasm] | several | - | - | -
D-galactose 1-phosphate transport via diffusion (extracellular to periplasm) | Alpha-D-Galactose 1-phosphate [extracellular space] ⇌ Alpha-D-Galactose 1-phosphate [periplasm] | several | - | - | -
D-galactose transport via diffusion (extracellular to periplasm) | D-Galactose [extracellular space] ⇌ D-Galactose [periplasm] | several | - | - | -
D-galacturonate transport via diffusion (extracellular to periplasm) | D-Galacturonate [extracellular space] ⇌ D-Galacturonate [periplasm] | several | - | WP_050046221.1 | -
D-glucuronat transport via diffusion (extracellular to periplasm) | D-Glucuronate [extracellular space] ⇌ D-Glucuronate [periplasm] | several | - | WP_050046221.1 | -
L-glutamine transport via diffusion (extracellular to periplasm) | L-Glutamine [extracellular space] ⇌ L-Glutamine [periplasm] | several | - | - | -
Glycerol transport via diffusion (extracellular to periplasm) | Glycerol [extracellular space] ⇌ Glycerol [periplasm] | several | - | WP_050046221.1 | -
Glycine transport via diffusion (extracellular to periplasm) | Glycine [extracellular space] ⇌ Glycine [periplasm] | several | - | - | -
Glutathione transport via diffusion (extracellular to periplasm) | Reduced glutathione [extracellular space] ⇌ Reduced glutathione [periplasm] | several | - | - | -
H2O transport via diffusion (extracellular to periplasm) | H2O [extracellular space] ⇌ H2O [periplasm] | several | - | WP_038088236.1 or WP_050046221.1 (can also be spontaneous) | -
Hydrogen transport via diffusion (extracellular to periplasm) | H2 [extracellular space] ⇌ H2 [periplasm] | several | - | WP_050046221.1 | -
L-histidine transport via diffusion (extracellular to periplasm) | L-Histidine [extracellular space] ⇌ L-Histidine [periplasm] | several | - | - | -
Proton transport via diffusion (extracellular to periplasm) | H+ [extracellular space] ⇌ H+ [periplasm] | several | - | WP_050046221.1 | -
Hypoxanthine transport via diffusion (extracellular to periplasm) | Hypoxanthine [extracellular space] ⇌ Hypoxanthine [periplasm] | several | - | WP_050046221.1 | -
L-isoleucine transport via diffusion (extracellular to periplasm) | L-Isoleucine [extracellular space] ⇌ L-Isoleucine [periplasm] | several | - | WP_050046221.1 | -
Indole transport via diffusion (extracellular to periplasm) | Indole [extracellular space] ⇌ Indole [periplasm] | several | - | - | -
Isethionate transport via diffusion (extracellular to periplasm) | Isethionic acid [extracellular space] ⇌ Isethionic acid [periplasm] | several | - | WP_050046221.1 | -
Potassium transport via diffusion (extracellular to periplasm) | Potassium [extracellular space] ⇌ Potassium [periplasm] | several | - | WP_050046221.1 | -
L-leucine transport via diffusion (extracellular to periplasm) | L-Leucine [extracellular space] ⇌ L-Leucine [periplasm] | several | - | WP_050046221.1 | -
L-lysine transport via diffusion (extracellular to periplasm) | L-Lysine [extracellular space] ⇌ L-Lysine [periplasm] | several | - | WP_050046221.1 | -
Methanol transport via diffusion (extracellular to periplasm) | Methanol [extracellular space] ⇌ Methanol [periplasm] | several | - | WP_050046221.1 | -
Magnesium (Mg+2) transport via diffusion (extracellular to periplasm) | Magnesium [extracellular space] ⇌ Magnesium [periplasm] | several | - | WP_050046221.1 | -
Manganese (Mn+2) transport via diffusion (extracellular to periplasm) | Mn2+ [extracellular space] ⇌ Mn2+ [periplasm] | several | - | WP_050046221.1 | -
Molybdate transport via diffusion (extracellular to periplasm) | Molybdate [extracellular space] ⇌ Molybdate [periplasm] | several | - | WP_050046221.1 | -
Methanesulfonate transport via diffusion (extracellular to periplasm) | Methanesulfonate [extracellular space] ⇌ Methanesulfonate [periplasm] | several | - | WP_050046221.1 | -
Nitrious oxide transport via diffusion (extracellular to periplasm) | Nitrous oxide [extracellular space] ⇌ Nitrous oxide [periplasm] | several | - | - | -
Sodium transport via diffusion (extracellular to periplasm) | Sodium [extracellular space] ⇌ Sodium [periplasm] | several | - | WP_050046221.1 | -
Ammonia transport via diffusion (extracellular to periplasm) | Ammonium [extracellular space] ⇌ Ammonium [periplasm] | several | - | WP_050046221.1 (can also be spontaneous) | -
Nickel transport via diffusion (extracellular to periplasm) | Nickel [extracellular space] ⇌ Nickel [periplasm] | several | - | WP_050046221.1 | -
Nitrite transport via diffusion (extracellular to periplasm) | Nitrite [extracellular space] ⇌ Nitrite [periplasm] | several | - | WP_050046221.1 | -
Nitrate transport via diffusion (extracellular to periplasm) | Nitrate [extracellular space] ⇌ Nitrate [periplasm] | several | - | WP_050046221.1 | -
Phosphate transport via diffusion (extracellular to periplasm) | Phosphate [extracellular space] ⇌ Phosphate [periplasm] | several | - | WP_050046221.1 | -
Propionate transport via diffusion | Propionate (n-C3:0) [extracellular space] ⇌ Propionate (n-C3:0) [periplasm] | several | - | WP_050046221.1 | -
L-proline transport via diffusion (extracellular to periplasm) | L-Proline [extracellular space] ⇌ L-Proline [periplasm] | several | - | - | -
Putrescine transport via diffusion (extracellular to periplasm) | Putrescine [extracellular space] ⇌ Putrescine [periplasm] | several | - | - | -
Pyruvate transport via diffusion (extracellular to periplasm) | Pyruvate [extracellular space] ⇌ Pyruvate [periplasm] | several | - | WP_050046221.1 | -
Raffinose transport transport via diffusion extracellular to periplasm | Raffinose [extracellular space] ⇌ Raffinose [periplasm] | several | - | WP_038082641.1 | -
Ribose transport via diffusion (extracellular to periplasm) | D-Ribose [extracellular space] ⇌ D-Ribose [periplasm] | several | - | - | -
L-serine transport via diffusion (extracellular to periplasm) | L-Serine [extracellular space] ⇌ L-Serine [periplasm] | several | - | - | -
Sulfate transport via diffusion (extracellular to periplasm) | Sulfate [extracellular space] ⇌ Sulfate [periplasm] | several | - | WP_050046221.1 | -
Spermidine transport via diffusion (extracellular to periplasm) | Spermidine [extracellular space] ⇌ Spermidine [periplasm] | several | - | - | -
Sulfoaceate transport via diffusion (extracellular to periplasm) | Sulfoacetate [extracellular space] ⇌ Sulfoacetate [periplasm] | several | - | WP_050046221.1 | -
Taurine transport via diffusion (extracellular to periplasm) | Taurine [extracellular space] ⇌ Taurine [periplasm] | several | - | WP_050046221.1 | -
L-valine transport via diffusion (extracellular to periplasm) | L-Valine [extracellular space] ⇌ L-Valine [periplasm] | several | - | WP_050046221.1 | -
Zinc (Zn+2) transport via diffusion (extracellular to periplasm) | Zinc [extracellular space] ⇌ Zinc [periplasm] | several | - | WP_050046221.1 | -

Genes: WP_050046221.1, WP_038082641.1, WP_038088236.1